Galactose metabolism in Paraglaciecola polaris LMG 21857

Class: Carbohydrate metabolism. Proteins placed by automatic annotation (unreviewed entries).

Member: galactokinase (EC 2.7.1.6). Genes: galK (GPLA_3110, K6ZD21)
  alpha-D-galactose + ATP = alpha-D-galactose 1-phosphate + ADP + H(+) [RHEA:13553]
Member: UDP-glucose--hexose-1-phosphate uridylyltransferase (EC 2.7.7.12). Genes: galT (GPLA_3111, K6ZUP5)
  alpha-D-galactose 1-phosphate + UDP-alpha-D-glucose = alpha-D-glucose 1-phosphate + UDP-alpha-D-galactose [RHEA:13989]
Member: UDP-glucose 4-epimerase (EC 5.1.3.2). Genes: galE (GPLA_2551, K6YL68)
  UDP-alpha-D-glucose = UDP-alpha-D-galactose [RHEA:22168]
